Siroheme biosynthesis in Psychrobacter nivimaris

Class: Porphyrin-containing compound metabolism. Proteins placed by automatic annotation (unreviewed entries).

Sub-pathway: precorrin-2 from uroporphyrinogen III
Step 1 of 1: uroporphyrinogen-III C-methyltransferase (EC 2.1.1.107); sirohydrochlorin ferrochelatase (EC 4.99.1.4); precorrin-2 dehydrogenase (EC 1.3.1.76). Genes: cysG (FQV37_433, A0A6N7BYA6)
  uroporphyrinogen III + 2 S-adenosyl-L-methionine = precorrin-2 + 2 S-adenosyl-L-homocysteine + H(+) [RHEA:32459]
  siroheme + 2 H(+) = sirohydrochlorin + Fe(2+) [RHEA:24360]
  precorrin-2 + NAD(+) = sirohydrochlorin + NADH + 2 H(+) [RHEA:15613]

Not placed at a step:
Other members. Genes: FQV37_1742 (A0A6N7BXU2)
